MARCHF4: predicted functional interactions
Reactome functional interaction network. Organism: Homo sapiens.

- MARCHF4 has a predicted functional interaction (classifier score) with MARCHF6 (0.91), RNF167 (0.90), UBE2H (0.91).